2795733.3 (emmamglass/ProbioticsAndWomensHealth): Sphingolipid metabolism
Organism: Qaidamihabitans albus
5 reactions and 15 genes.
The model file names no subsystems; reactions are grouped by the subsystem or pathway that their identifiers have in BiGG, VMH, KEGG or MetaCyc, so a group may be only a fragment of its pathway.
Identifiers like ttj:TTHB032 are KEGG genes, often of other species, which seem to stand in for this genome's matching genes.

1. R06099 (rxn15402_c), EC 3.2.1.23
   LacCer + H2O <-> alpha-D-Galactose + Glucocerebroside  (cytosol)
   Genes: ttj:TTHB032 or agy:ATC03_04775 or vbh:CMV30_05015 or nao:Y958_30200

2. Sulfatide sulfohydrolase (rxn06798_c), EC 3.1.6.1, 3.1.6.8
   Sulfatide + H2O <-> Sulfate + H+ + Cerebroside  (cytosol)
   Genes: vir:X953_15095 or pvo:PVOR_03948 or meku:HUW50_24170 or sli:Slin_6288 or eda:GWR55_15335

3. Acylneuraminyl hydrolase (rxn15443_c), EC 3.2.1.18
   Cerebroside + 5-acetamido-3,5-dideoxy-D-glycero-beta-D-galacto-non-2-ulopyranosonate <-> GM4 + H2O  (cytosol)
   Genes: sacc:EYD13_19430 or erm:EYR00_12930 or camu:CA2015_0731 or aori:SD37_15670

4. Sphinganine-1-phosphate aldolase (rxn32683_c), EC 4.1.2.27
   Sphinganine 1-phosphate <-> Phosphoethanolamine + Hexadecanal  (cytosol)
   Genes: svi:Svir_22660

5. N-Acylsphingosine amidohydrolase (rxn15216_c), EC 3.5.1.23
   Ceramide + H2O <-> Sphingoid + Fatty acid  (cytosol)
   Genes: nfr:ERS450000_03561

Genes: ttj:TTHB032, agy:ATC03_04775, vbh:CMV30_05015, nao:Y958_30200, sacc:EYD13_19430, erm:EYR00_12930, camu:CA2015_0731, aori:SD37_15670, vir:X953_15095, pvo:PVOR_03948, meku:HUW50_24170, sli:Slin_6288, eda:GWR55_15335, svi:Svir_22660, nfr:ERS450000_03561